Organism: Parasedimentitalea huanghaiensis. Proteins placed by automatic annotation (unreviewed entries).

Sub-pathway: GMP from XMP (L-Gln route)
Step 1 of 1: GMP synthase (glutamine-hydrolyzing) (EC 6.3.5.2). Genes: guaA (GO984_01215, A0A6L6WC49)
  XMP + L-glutamine + ATP + H2O = GMP + L-glutamate + AMP + diphosphate + 2 H(+) [RHEA:11680]

Pathway: GMP biosynthesis (purine metabolism) in Parasedimentitalea huanghaiensis.
